A KEGG organism pathway
Organism: Ostrea edulis (European flat oyster) (Eukaryotes > Animals > other Protostomes > Mollusks)
Derived from the reference map by orthology, which does not show that the pathway is active here.

Reactions
* Malonyl-[acp] methyl ester => 3-Ketoglutaryl-[acp] methyl ester. Malonyl-[acp] methyl ester + Malonyl-[acyl-carrier protein] <=> 3-Ketoglutaryl-[acp] methyl ester + CO2 + Acyl-carrier protein (R10115, EC 2.3.1.179). Catalysed by 3-oxoacyl-[acyl-carrier-protein] synthase II: 125670141.
* Glutaryl-[acp] methyl ester => 3-Ketopimeloyl-[acp] methyl ester. Glutaryl-[acp] methyl ester + Malonyl-[acyl-carrier protein] <=> 3-Ketopimeloyl-[acp] methyl ester + CO2 + Acyl-carrier protein (R10119, EC 2.3.1.179). Catalysed by 3-oxoacyl-[acyl-carrier-protein] synthase II: 125670141.
* Biotin => Biotinyl-5'-AMP. ATP + Biotin <=> Diphosphate + Biotinyl-5'-AMP (R01074, EC 6.3.4.10, 6.3.4.11, 6.3.4.15, 6.3.4.9). Catalysed by biotin---protein ligase: 125658692.
* Biotinyl-5'-AMP => Holo-[carboxylase]. Biotinyl-5'-AMP + Apo-[carboxylase] <=> AMP + Holo-[carboxylase] (R05145, EC 6.3.4.10, 6.3.4.11, 6.3.4.15, 6.3.4.9). Catalysed by biotin---protein ligase: 125658692.

The pathway described above: Biotin metabolism - Ostrea edulis (European flat oyster)
KEGG pathway oed00780
Class: Metabolism > Metabolism of cofactors and vitamins

Biotin (vitamin H or vitamin B7) is the essential cofactor of biotin-dependent carboxylases, such as pyruvate carboxylase and acetyl-CoA carboxylase. Mammals cannot synthesize biotin, while in bacteria, fungi, and plants it is synthesized from pimelate thioester through different pathways. In E. coli and many organisms, pimelate thioester is derived from malonyl-ACP. The pathway starts with the methylation to malonyl-ACP methyl ester, followed by the fatty acid chain elongation cycle to form pimeloyl-ACP methyl ester, which is then demethylated to form pimeloyl-ACP. Pimeloyl-ACP is converted to biotin through the final four steps in the biotin bicyclic ring assembly, which are conserved among biotin-producing organisms. In B. subtilis, biotin is derived from pimeloyl-ACP formed by oxidative cleavage of long-chain acyl-ACPs. Some bacteria synthesize biotin from pimeloyl-CoA derived from pimelate. Biotin is covalently attached to biotin-dependent carboxylase by biotin protein ligase, also known as holocarboxylase synthase in mammals, to form an active holocarboxylase. After degradation of the biotinylated carboxylase into biocytin, it is further degraded by biotinidase to release free biotin, which is recycled in holocarboxylase synthesis. Biotin is catabolized by beta-oxidation of the valeric acid side chain or oxidation of sulfur in the heterocyclic ring.
